Organism: Maridesulfovibrio salexigens DSM 2638, genome GCF_000023445.1 (Thermodesulfobacteriota); 10 of 16 orthologous groups of one pathway present.

- RsmA, 16S rRNA A1518 and A1519 N6-dimethyltransferase RsmA/KsgA/DIM1 (COG0030; EC 2.1.1.182): DESAL_RS08045 (WP_015851485.1, 262 aa)
- RsmB, 16S rRNA C967 or C1407 C5-methylase, RsmB/RsmF family (COG0144; EC 2.1.1.176): DESAL_RS00770 (WP_012765744.1, 427 aa), DESAL_RS16515 (WP_015853116.1, 418 aa)
- RsmD, 16S rRNA G966 N2-methylase RsmD (COG0742; EC 2.1.1.171): DESAL_RS12135 (WP_015852284.1, 186 aa)
- RsmE, 16S rRNA U1498 N3-methylase RsmE (COG1385; EC 2.1.1.193): DESAL_RS09840 (WP_015851837.1, 239 aa)
- RmsH, 16S rRNA C1402 N4-methylase RsmH (COG0275; EC 2.1.1.199): DESAL_RS03505 (WP_015850584.1, 324 aa), DESAL_RS18280 (WP_015853450.1, 190 aa)
- RsmI, 16S rRNA C1402 (ribose-2'-O) methylase RsmI (COG0313; EC 2.1.1.198): DESAL_RS01050 (WP_012765798.1, 280 aa)
- RimM, 16S rRNA maturation factor RimM (COG0806): DESAL_RS01025 (WP_012765793.1, 185 aa)
- RsuA, 16S rRNA U516 or 23S rRNA U2605 pseudouridylate synthase RsuA (COG1187; EC 5.4.99.19): DESAL_RS09515 (WP_015851776.1, 251 aa)
- YbeY, 16S rRNA maturation RNase YbeY (COG0319): DESAL_RS08925 (WP_015851661.1, 151 aa)
- RlmE, 16S rRNA U1369 methylase RlmE/FtsJ (COG0293): DESAL_RS14620 (WP_015852755.1, 199 aa)
Not found in this genome: RsmC (COG2813), RsmG (COG0357), IMP4 (COG2136), Nop10 (COG2260), Tsr3 (COG2042), GAR1 (COG3277)

Pathway or system: 16S rRNA modification.
